Organism: Manihot esculenta

Inferred computationally, by protein orthology, from the curated rice pathway; names of forms and residue numbers follow that pathway's proteins.

Steps:

Step 1: Transcription of OsETR2
Outputs: Homologues of OsETR2
Takes place in: nucleoplasm
Activated by: Homologues of OsERF1
Where:
  Homologues of OsETR2 = any of LOC110601714, LOC110622607, LOC110611244, LOC110621168
  Homologues of OsERF1 = any of LOC110616957, Manes.05G054400.v8.1, LOC122722376, LOC110618698

Participating genes (8): LOC110601714, LOC110611244, LOC110616957, LOC110618698, LOC110621168, LOC110622607, LOC122722376, Manes.05G054400.v8.1

These steps make up the pathway: Ethylene mediated signaling
Plant Reactome R-MES-5225756; GO: ethylene-activated signaling pathway (GO:0009873)

Parent pathway: Ethylene biosynthesis and signaling